# Galactose metabolism - Paraburkholderia terricola
KEGG pathway pts00052
Organism: Paraburkholderia terricola (Prokaryotes > Bacteria > Betaproteobacteria > Paraburkholderia)
Projected from a reference pathway through KEGG orthologs, so not all of it need apply to this organism.
Only part of this genome's gene assignments is listed here.
Class: Metabolism > Carbohydrate metabolism

[Galactonate degradation, De Ley-Doudoroff pathway, galactonate => glycerate-3P (module M00552, complete in this genome)]
1) D-Galactonate => 2-Dehydro-3-deoxy-D-galactonate. D-Galactonate <=> 2-Dehydro-3-deoxy-D-galactonate + H2O (R03033, EC 4.2.1.6). Catalysed by galactonate dehydratase: CUJ90_15120.
2) 2-Dehydro-3-deoxy-D-galactonate => 2-Dehydro-3-deoxy-6-phospho-D-galactonate. ATP + 2-Dehydro-3-deoxy-D-galactonate <=> ADP + 2-Dehydro-3-deoxy-6-phospho-D-galactonate (R03387, EC 2.7.1.58). Catalysed by 2-dehydro-3-deoxygalactonokinase: CUJ90_15610.
3) 2-Dehydro-3-deoxy-6-phospho-D-galactonate => D-Glyceraldehyde 3-phosphate. 2-Dehydro-3-deoxy-6-phospho-D-galactonate <=> Pyruvate + D-Glyceraldehyde 3-phosphate (R01064, EC 4.1.2.21). Catalysed by 2-dehydro-3-deoxyphosphogalactonate aldolase: CUJ90_15605.
4) D-Glyceraldehyde 3-phosphate => 3-Phospho-D-glyceroyl phosphate. D-Glyceraldehyde 3-phosphate + Orthophosphate + NAD+ <=> 3-Phospho-D-glyceroyl phosphate + NADH + H+ (R01061, EC 1.2.1.12). Catalysed by glyceraldehyde 3-phosphate dehydrogenase (phosphorylating): gap (CUJ90_15505).
5) 3-Phospho-D-glyceroyl phosphate => 3-Phospho-D-glycerate. ATP + 3-Phospho-D-glycerate <=> ADP + 3-Phospho-D-glyceroyl phosphate (R01512, EC 2.7.2.3). Catalysed by phosphoglycerate kinase: pgk (CUJ90_14960).

[Galactose degradation, Leloir pathway, galactose => alpha-D-glucose-1P (module M00632, partly present)]
1) D-Galactose <=> alpha-D-Galactose (R10619, EC 5.1.3.3). Catalysed by aldose 1-epimerase: CUJ90_15570, CUJ90_24805.
2) alpha-D-Galactose => alpha-D-Galactose 1-phosphate. Reaction R01092.
3) alpha-D-Galactose 1-phosphate + UDP-glucose <=> UDP-alpha-D-galactose + D-Glucose 1-phosphate. Reaction R00955.
4) UDP-alpha-D-galactose <=> UDP-glucose. UDP-glucose <=> UDP-alpha-D-galactose (R00291, EC 5.1.3.2). Catalysed by UDP-glucose 4-epimerase: galE (CUJ90_03355), CUJ90_04505, CUJ90_11185.

[Further reactions]
- alpha-D-Glucose <=> alpha-D-Glucose 6-phosphate. ATP + alpha-D-Glucose <=> ADP + alpha-D-Glucose 6-phosphate (R01786, EC 2.7.1.2). Catalysed by glucokinase: CUJ90_03820.
- Galactan => D-Galactose. Galactan + H2O <=> D-Galactose + Galactan (R01105, EC 3.2.1.23). Catalysed by beta-galactosidase: CUJ90_19355, CUJ90_26545.
- Sucrose => D-Glucose + D-Fructose. Sucrose + H2O <=> D-Fructose + D-Glucose (R00801, EC 3.2.1.20). Catalysed by alpha-glucosidase: CUJ90_21510, CUJ90_27665.
- D-Glucose 1-phosphate <=> UDP-glucose. UTP + D-Glucose 1-phosphate <=> Diphosphate + UDP-glucose (R00289, EC 2.7.7.9). Catalysed by UTP--glucose-1-phosphate uridylyltransferase: galU (CUJ90_08665), galU (CUJ90_12600), galU (CUJ90_23070).
- D-Glucose 1-phosphate <=> alpha-D-Glucose 6-phosphate (R00959, EC 5.4.2.2). Catalysed by phosphomannomutase / phosphoglucomutase: CUJ90_03375.

[Modules complete in this genome]
- Galactonate degradation, De Ley-Doudoroff pathway, galactonate => glycerate-3P (M00552)
